Lipid metabolism > glycerolipid metabolism > glycerolipid degradation > glycerol metabolism > FAD-dependent glycerol-3-phosphate dehydrogenase
Chenopodium quinoa, MapMan bin assignment (MapMan store resource 546)

Identifier: 5.2.10.3.4
Parent bin: Lipid metabolism > glycerolipid metabolism > glycerolipid degradation > glycerol metabolism

Genes assigned to this bin (2):
- aur62036906-ra
- aur62013829-ra
